Organism: Bombyx mandarina. Proteins placed by automatic annotation (unreviewed entries).

Sub-pathway: (R)-mevalonate from acetyl-CoA
Step 2 of 3: hydroxymethylglutaryl-CoA synthase (EC 2.3.3.10). Genes: LOC114239984 (A0A6J2JA22)
  acetoacetyl-CoA + acetyl-CoA + H2O = (3S)-3-hydroxy-3-methylglutaryl-CoA + CoA + H(+) [RHEA:10188]
Step 3 of 3: hydroxymethylglutaryl-CoA reductase (NADPH) (EC 1.1.1.34). Genes: LOC114252510 (A0A6J2KMN6)
  (R)-mevalonate + 2 NADP(+) + CoA = (3S)-3-hydroxy-3-methylglutaryl-CoA + 2 NADPH + 2 H(+) [RHEA:15989]

Pathway: (R)-mevalonate biosynthesis (metabolic intermediate biosynthesis) in Bombyx mandarina.
